Protein modification > methylation > isoprenylcysteine O-carboxy-methyltransferase
Beta vulgaris subsp. vulgaris, MapMan bin assignment (MapMan store resource 534)

Identifier: 18.10.4
Parent bin: Protein modification > methylation

Genes assigned to this bin (2):
- bv7_178920_dhdq
- bv9_212280_tygs
